Abscisic acid (ABA) mediated signaling

Organism: Quercus suber
Source: Plant Reactome R-QSU-3899351; GO: abscisic acid-activated signaling pathway (GO:0009738)

Inferred computationally, by protein orthology, from the curated rice pathway; names of forms and residue numbers follow that pathway's proteins.

Parent pathway: ABA biosynthesis and mediated signaling; Response to Drought; HSFA7/ HSFA6B-regulatory network-induced by drought and ABA.; Response to salinity

Steps (the source gives no order; links and order are inferred where one step's product is used by another):

Step 1: SnRK2 + ATP => phospho-SnRK2 + ADP
Reaction: ATP + Homologues of SnRK2-like → ADP + Homologues of phospho-SnRK2 like
Takes place in: cytosol
Enzyme or catalyst: Homologues of SnRK2-like, protein kinase activity
Where:
  Homologues of SnRK2-like = any of gene-CFP56_35991, gene-CFP56_60814
  Homologues of phospho-SnRK2 like = any of phospho-gene-CFP56_35991, phospho-gene-CFP56_60814
  phospho-gene-CFP56_35991: with phosphorylated residue
  phospho-gene-CFP56_60814: with phosphorylated residue
Leads to: step 3

Step 2: CPK6-like + 6 Ca++ -> activated CPK6-like
Reaction: 4 Ca2+ + gene-CFP56_65662 → Activated CPK6 like
Takes place in: cytosol
Inhibitors (-): PP2C
Where:
  Activated CPK6 like = complex of 4 Ca2+, gene-CFP56_65662
  PP2C = any of Homologues of PP2C-30, Homologues of PP2C-like
  Homologues of PP2C-30 = any of gene-CFP56_29594, gene-CFP56_34538
  Homologues of PP2C-like = any of gene-CFP56_66289, gene-CFP56_22617, LOC112002222, gene-CFP56_56398
Leads to: step 3

Step 3: SLAC1-like + ATP => phospho-SLAC1-like + ATP
Reaction: ATP [cytosol] + gene-CFP56_69193 [plasma membrane] → ADP [cytosol] + phospho-gene-CFP56_69193 [plasma membrane]
Enzyme or catalyst: Homologues of phospho-SnRK2 like [cytosol], protein kinase activity
Activated by: Activated CPK6 like [cytosol]
Where:
  phospho-gene-CFP56_69193: with phosphorylated residue

Step 4: PP2C and SAPK8 form an PP2C:SAPK8 complex
Reaction: PP2C + Homologues of SnRK2-like → PP2C:SnRK2 heterodimer
Takes place in: cytosol
Where:
  PP2C:SnRK2 heterodimer = complex of PP2C, Homologues of SnRK2-like

Step 5: KAT1-like + ATP -> phospho-KAT1-like + ADP
Reaction: gene-CFP56_49179 [plasma membrane] + ATP [cytosol] → ADP [cytosol] + phospho-gene-CFP56_49179 [plasma membrane]
Where:
  phospho-gene-CFP56_49179: with phosphorylated residue

Participating genes (11): LOC112002222, gene-CFP56_22617, gene-CFP56_29594, gene-CFP56_34538, gene-CFP56_35991, gene-CFP56_49179, gene-CFP56_56398, gene-CFP56_60814, gene-CFP56_65662, gene-CFP56_66289, gene-CFP56_69193